MapMan bin: Lipid metabolism > phytosterol biosynthesis > plant sterol pathway > sterol delta7 reductase
Species: Beta vulgaris
Database: MapMan bin assignment (PLAZA 5.0)
Identifier: 5.5.1.6
Parent bin: Lipid metabolism > phytosterol biosynthesis > plant sterol pathway

Genes assigned to this bin (1):
- EL10Ac7g18159
